AGORA2 Salmonella bongori BCW 1556: Biotin metabolism
Organism: Salmonella bongori BCW 1556
7 reactions and 9 genes.

1. 8-amino-7-oxononanoate synthase (AOXSr), EC 2.3.1.47
   L-alanine + H+ + Pimeloyl-CoA <=> 8-Amino-7-oxononanoate + CO2 + CoA  (cytosol)
   Genes: AJK17_RS18880

2. adenosylmethionine-8-amino-7-oxononanoate transaminase (AMAOTr), EC 2.6.1.62
   8-Amino-7-oxononanoate + S-Adenosyl-L-methionine <=> S-Adenosyl-4-methylthio-2-oxobutanoate + 7,8-Diaminononanoate  (cytosol)
   Genes: AJK17_RS18870

3. dethiobiotin synthase (DBTS), EC 6.3.3.3
   ATP + CO2 + 7,8-Diaminononanoate => ADP + Dethiobiotin + 3 H+ + phosphate  (cytosol)
   Genes: AJK17_RS18890 or AJK17_RS12595

4. Biotin synthase (BTS4), EC 2.8.1.6
   S-Adenosyl-L-methionine + Dethiobiotin + Sulfur => Biotin + 5-Deoxyadenosine + H+ + L-methionine  (cytosol)
   Genes: AJK17_RS18875

5. Biotin sulfoxide reductase (BSORx), EC 1.-.-.-
   d-biotin d-sulfoxide + H+ + NADH => Biotin + H2O + NAD+  (cytosol)
   Genes: AJK17_RS00630

6. Biotin sulfoxide reductase (BSORy), EC 1.-.-.-
   d-biotin d-sulfoxide + H+ + NADPH => Biotin + H2O + NADP+  (cytosol)
   Genes: AJK17_RS00630

7. biotin-carboxyl-carrier-protein:carbon-dioxide ligase (ADP-forming) (BTNCLi)
   Holocarboxylase (biotin covalent bound to Lys residue of apoC) + ATP + Bicarbonate => ADP + Carboxybiotin-carboxyl-carrier protein + H+ + phosphate  (cytosol)
   Genes: AJK17_RS15875 and AJK17_RS21750 and AJK17_RS15870 and unknown gene

Genes: AJK17_RS18870, AJK17_RS18880, AJK17_RS00630, AJK17_RS15875, AJK17_RS21750, AJK17_RS15870, AJK17_RS18875, AJK17_RS18890, AJK17_RS12595